GMP biosynthesis in Aedoeadaptatus ivorii

Class: Purine metabolism. Proteins placed by automatic annotation (unreviewed entries).

Sub-pathway: GMP from XMP (L-Gln route)
Step 1 of 1: GMP synthase (glutamine-hydrolyzing) (EC 6.3.5.2). Genes: guaA (NCTC13079_01560, A0A3S4YWD8)
  XMP + L-glutamine + ATP + H2O = GMP + L-glutamate + AMP + diphosphate + 2 H(+) [RHEA:11680]
